Tetrahydrofolylpolyglutamate biosynthesis in Eremothecium sinecaudum

Class: Cofactor biosynthesis. Proteins placed by automatic annotation (unreviewed entries).

Member: tetrahydrofolate synthase (EC 6.3.2.17). Genes: AW171_hschr53058 (A0A0X8HTG9)
  (6S)-5,6,7,8-tetrahydrofolyl-(gamma-L-Glu)(n) + L-glutamate + ATP = (6S)-5,6,7,8-tetrahydrofolyl-(gamma-L-Glu)(n+1) + ADP + phosphate + H(+) [RHEA:10580]
Member: dihydrofolate synthase (EC 6.3.2.12). Genes: AW171_hschr63768 (A0A0X8HUK6)
  7,8-dihydropteroate + L-glutamate + ATP = 7,8-dihydrofolate + ADP + phosphate + H(+) [RHEA:23584]
